AMP biosynthesis via de novo pathway in Anas platyrhynchos

Class: Purine metabolism. Proteins placed by automatic annotation (unreviewed entries).

Sub-pathway: AMP from IMP
Step 2 of 2: adenylosuccinate lyase (EC 4.3.2.2). Genes: K9LGB5, Anapl_15604 (R0KY93)
  N(6)-(1,2-dicarboxyethyl)-AMP = fumarate + AMP [RHEA:16853]
  (2S)-2-[5-amino-1-(5-phospho-beta-D-ribosyl)imidazole-4-carboxamido]succinate = 5-amino-1-(5-phospho-beta-D-ribosyl)imidazole-4-carboxamide + fumarate [RHEA:23920]
